Selenocompound metabolism - Vibrio cyclitrophicus
KEGG pathway vcc00450
Organism: Vibrio cyclitrophicus (Prokaryotes > Bacteria > other Gammaproteobacteria > Vibrio)
Projected from a reference pathway through KEGG orthologs, so not all of it need apply to this organism.
Class: Metabolism > Metabolism of other amino acids

Reactions:
  Selenate => Adenylyl selenate. ATP + Selenate <=> Diphosphate + Adenylyl selenate (R04929, EC 2.7.7.4). Catalysed by sulfate adenylyltransferase subunit 1: cysN (FAZ90_01665); sulfate adenylyltransferase subunit 2: cysD (FAZ90_01660).
  L-Selenocysteine => L-Selenocystathionine. O-Phosphorylhomoserine + L-Selenocysteine <=> L-Selenocystathionine + Orthophosphate (R04944, EC 2.5.1.48). Catalysed by cystathionine gamma-synthase: FAZ90_01165.
  L-Selenocystathionine => Selenohomocysteine. L-Selenocystathionine + H2O <=> Selenohomocysteine + Ammonia + Pyruvate (R04941, EC 4.4.1.13). Catalysed by cysteine-S-conjugate beta-lyase: FAZ90_09460; cysteine-S-conjugate beta-lyase: FAZ90_17900.
  Selenohomocysteine => L-Selenomethionine. Selenohomocysteine + 5-Methyltetrahydropteroyltri-L-glutamate <=> L-Selenomethionine + Tetrahydropteroyltri-L-glutamate (R09365, EC 2.1.1.13, 2.1.1.14). Catalysed by 5-methyltetrahydrofolate--homocysteine methyltransferase: metH (FAZ90_13340); 5-methyltetrahydropteroyltriglutamate--homocysteine methyltransferase: metE (FAZ90_05775), FAZ90_06690.
  L-Selenomethionine => Selenomethionyl-tRNA(Met). ATP + L-Selenomethionine + tRNA(Met) <=> AMP + Diphosphate + Selenomethionyl-tRNA(Met) (R04773, EC 6.1.1.10). Catalysed by methionyl-tRNA synthetase: metG (FAZ90_05060).
  L-Selenocysteine => L-Selenocystathionine. O-Succinyl-L-homoserine + L-Selenocysteine <=> L-Selenocystathionine + Succinate (R04946, EC 2.5.1.48). Catalysed by cystathionine gamma-synthase: FAZ90_01165.
  Selenite => Hydrogen selenide. Hydrogen selenide + 3 NADP+ + 3 H2O <=> Selenite + 3 NADPH + 5 H+ (R03596, EC 1.8.1.9). Catalysed by thioredoxin reductase (NADPH): trxB (FAZ90_06180).
  Methylselenic acid => Methaneselenol. 2 NADPH + 2 H+ + Methylselenic acid <=> 2 NADP+ + 2 H2O + Methaneselenol (R09372, EC 1.8.1.9). Catalysed by thioredoxin reductase (NADPH): trxB.
